A KEGG organism pathway
Organism: Pediococcus inopinatus (Prokaryotes > Bacteria > Bacilli > Pediococcus)
Derived from the reference map by orthology, which does not show that the pathway is active here.
Only part of this genome's gene assignments is listed here.

Reactions
* Glycolate + Oxygen <=> Glyoxylate + Hydrogen peroxide (R00475, EC 1.1.3.15). Catalysed by glycolate dehydrogenase FAD-linked subunit: PI20285_02125.
* Glycine => L-Serine. 5,10-Methylenetetrahydrofolate + Glycine + H2O <=> Tetrahydrofolate + L-Serine (R00945, EC 2.1.2.1). Catalysed by glycine hydroxymethyltransferase: glyA (PI20285_06520).
* Glycolate => Glyoxylate. Glycolate + Acceptor <=> Glyoxylate + Reduced acceptor (R00476, EC 1.1.99.14). Catalysed by glycolate dehydrogenase FAD-linked subunit: PI20285_02125.
* D-Glycerate => 2-Phospho-D-glycerate. D-Glycerate + ATP <=> 2-Phospho-D-glycerate + ADP (R08572, EC 2.7.1.165). Catalysed by glycerate 2-kinase: PI20285_04655.

This pathway is Glyoxylate and dicarboxylate metabolism - Pediococcus inopinatus.
KEGG pathway pio00630
Class: Metabolism > Carbohydrate metabolism
